Pyruvate metabolism in Roseovarius lutimaris DSM 28463
Subsystem of EMBL GEMs Roseovarius lutimaris DSM 28463, a genome-scale metabolic model of Roseovarius lutimaris DSM 28463. It holds 13 reactions and 20 genes.
The model file names no subsystems; reactions are grouped by the subsystem or pathway that their identifiers have in BiGG, VMH, KEGG or MetaCyc, so a group may be only a fragment of its pathway.

1. Acetate kinase, EC 2.7.2.15
   Acetate + ATP ⇌ Acetyl phosphate + ADP  (cytosol)
   Genes: WP_092840929.1

2. Phosphotransacetylase, EC 2.3.1.8
   Acetyl-CoA + Phosphate ⇌ Acetyl phosphate + CoA  (cytosol)
   Genes: WP_092835281.1 or WP_092840927.1

3. Acetyl-CoA synthetase, EC 6.2.1.1
   Acetate + ATP + CoA → Acetyl-CoA + AMP + Diphosphate  (cytosol)
   Genes: WP_092841782.1 or WP_092842285.1 or (WP_092833596.1 and WP_092842285.1)

4. Acetaldehyde dehydrogenase (acetylating), EC 1.2.1.10
   Acetaldehyde + CoA + NAD+ ⇌ Acetyl-CoA + H+ + NADH  (cytosol)
   Genes: WP_092834276.1 or WP_092838034.1

5. Acetaldehyde dehydrogenase
   Acetyl-CoA + 2 H+ + 2 NADH → CoA + Ethanol + 2 NAD+  (cytosol)
   Genes: WP_092834276.1 or WP_092838034.1

6. Alcohol dehydrogenase (ethanol), EC 1.1.1.71
   Ethanol + NAD+ ⇌ Acetaldehyde + H+ + NADH  (cytosol)
   Genes: WP_092834276.1 or WP_092835500.1 or WP_092836517.1 or WP_092836988.1 or WP_092838034.1 or WP_092839648.1 or WP_092840025.1 or WP_092840178.1 or WP_092841455.1

7. Alcohol dehydrogenase  reverse rxn  acetaldehyde   ethanol, EC 1.1.1.71
   Acetaldehyde + H+ + NADH → Ethanol + NAD+  (cytosol)
   Genes: WP_092836517.1 or WP_092836988.1 or WP_092838034.1 or WP_092839648.1 or WP_092840025.1

8. Aldose reductase (acetol)
   Acetol + H+ + NADPH → (S)-Propane-1,2-diol + NADP+  (cytosol)

9. Lactate racemase, EC 5.1.2.1
   L-Lactate ⇌ D-Lactate  (cytosol)

10. D-Lactaldehyde NAD+ oxidoreductase (glutathione-formylating)
   Reduced glutathione + D-Lactaldehyde + NAD+ ⇌ H+ + (R)-S-Lactoylglutathione + NADH  (cytosol)
   Genes: WP_092840178.1

11. Oxaloacetate decarboxylase, EC 4.1.1.3
   H+ + Oxaloacetate → CO2 + Pyruvate  (cytosol)
   Genes: WP_092833999.1 or WP_092838031.1

12. Pyruvate flavodoxin oxidoreductase, EC 1.2.7.-, 1.2.7.1
   CoA + H+ + Pyruvate + Flavodoxin (oxidized) - obsolete → Acetyl-CoA + CO2 + Flavodoxin (reduced) - obsolete  (cytosol)
   Genes: WP_092836844.1 and WP_092839934.1

13. Pyruvate decarboxylase, EC 4.1.1.1
   H+ + Pyruvate → Acetaldehyde + CO2  (cytosol)
   Genes: WP_092836399.1